A KEGG organism pathway
Organism: Ornithorhynchus anatinus (platypus) (Eukaryotes > Animals > Mammals > Monotremata)
Genes are placed on KEGG's reference pathway by orthology. The organism may not use every step.

## Interactions and regulation (reference wiring, genes placed by orthology)
  ABL1/BCR activates GRB2 and STAT5B.
  ABL1/BCR activates the complex of CRKL/CRK + CBLB/CBL and SHC2/SHC1 by phosphorylation.
  ABL1/BCR acts indirectly on MYC.
  The complex of CRKL/CRK + CBLB/CBL activates PIK3CA group (PIK3CA, PIK3CD, PIK3CG, PIK3CB, PIK3R2, PIK3R3, PIK3R5, PIK3R1, 100084726 [PIK3R1_2_3]).
  PIK3CA group is linked to AKT1/AKT3/AKT2 via Phosphatidylinositol-3,4,5-trisphosphate.
  AKT1/AKT3/AKT2 activates CHUK/IKBKB/IKBKG and MDM2 by phosphorylation.
  AKT1/AKT3/AKT2 inhibits BAD and CDKN1B by phosphorylation.
  BAD inhibits BCL2L1.
  CHUK/IKBKB/IKBKG phosphorylates NFKBIA.
  MDM2 inhibits TP53.
  GRB2 activates GAB2 and SOS1/SOS2.
  GAB2 activates PIK3CA group and PTPN11/100081506 [PTPN11]/100086381 [PTPN11].
  SOS1/SOS2 activates HRAS/KRAS/NRAS.
  HRAS/KRAS/NRAS activates BRAF/RAF1/ARAF.
  BRAF/RAF1/ARAF activates MAP2K1/MAP2K2 by phosphorylation.
  MAP2K1/MAP2K2 activates MAPK1/MAPK3 by phosphorylation.
  STAT5B induces expression of BCL2L1.
  NFKB1/RELA/100081469 [NFKB1] dissociates from NFKBIA.
  100083932 [CDKN2A] has lost its interaction with MDM2.
  TP53 induces expression of CDKN1A.
  CDKN1A inhibits the complex of CDK6 + CCND1.
  The complex of CDK6 + CCND1 phosphorylates RB1.
  100083932 [CDKN2A] has lost its interaction with the complex of CDK6 + CCND1.
  TP53 has lost its interaction with CDKN1A, GADD45A/100090762 [GADD45], BAX, BAK1, DDB2 and POLK.
  E2F1/E2F2/E2F3 dissociates from RB1.
  TGFB1/TGFB2/TGFB3 activates the complex of TGFBR2 + TGFBR1.
  The complex of TGFBR2 + TGFBR1 activates SMAD3 by phosphorylation.
  SMAD4 binds SMAD3.
  MECOM activates the complex of HDAC1/HDAC2/100081366 [HDAC1_2] + CTBP1/CTBP2.
  MECOM/RUNX1 activates the complex of HDAC1/HDAC2/100081366 [HDAC1_2] + CTBP1/CTBP2.

## Genes
  PIK3CA (100073788): phosphatidylinositol-4 [K00922; EC 2.7.1.153]
  PIK3CD (100074273): phosphatidylinositol 4,5-bisphosphate 3-kinase catalytic subunit delta isoform isoform X1 [K00922; EC 2.7.1.153]
  PIK3CG (100078046): phosphatidylinositol-4 [K00922; EC 2.7.1.153]
  PIK3CB (100086270): phosphatidylinositol-4,5-bisphosphate 3-kinase, catalytic subunit beta [K00922; EC 2.7.1.153]
  CDK6 (100091822): cyclin-dependent kinase 6-like [K02091; EC 2.7.11.22]
  BAD (114810030): bcl2-associated agonist of cell death [K02158]
  BAX (114814649): apoptosis regulator BAX isoform X1 [K02159]
  100081469: nuclear factor NF-kappa-B p105 subunit-like [K02580]
  NFKB1 (100083819): nuclear factor NF-kappa-B p105 subunit-like [K02580]
  PIK3R2 (100080187): phosphoinositide-3-kinase, regulatory subunit 2 (beta) [K02649]
  PIK3R3 (100082075): phosphatidylinositol 3-kinase regulatory subunit gamma-like [K02649]
  PIK3R5 (100084050): phosphoinositide 3-kinase regulatory subunit 5-like [K02649]
  100084726: phosphatidylinositol 3-kinase regulatory subunit alpha-like [K02649]
  PIK3R1 (103167126): phosphatidylinositol 3-kinase regulatory subunit alpha [K02649]
  HRAS (114809992): GTPase HRas [K02833]
  SOS1 (100078989): son of sevenless homolog 1 (Drosophila) [K03099]
  SOS2 (100084645): son of sevenless homolog 2 (Drosophila) [K03099]
  POLK (100077423): polymerase (DNA directed) kappa [K03511; EC 2.7.7.7]
  GRB2 (100075806): growth factor receptor-bound protein 2-B-like [K04364]
  BRAF (100086380): serine/threonine-protein kinase B-raf-like [K04365; EC 2.7.11.1]
  RAF1 (100089456): RAF proto-oncogene serine/threonine-protein kinase-like [K04366; EC 2.7.11.1]
  MAP2K1 (100080362): dual specificity mitogen-activated protein kinase kinase 1-like [K04368; EC 2.7.12.2]
  MAP2K2 (100087942): dual specificity mitogen-activated protein kinase kinase 2-like [K04369; EC 2.7.12.2]
  MAPK1 (100085480): mitogen-activated protein kinase 1-like [K04371; EC 2.7.11.24]
  MAPK3 (100086487): mitogen-activated protein kinase 3 [K04371; EC 2.7.11.24]
  MYC (100079391): myc proto-oncogene protein-like [K04377]
  TGFBR2 (100076965): transforming growth factor, beta receptor II (70/80kDa) [K04388; EC 2.7.11.30]
  GADD45A (100081893): growth arrest and DNA damage-inducible protein GADD45 alpha-like [K04402]
  100090762: growth arrest and DNA damage-inducible protein GADD45 beta-like [K04402]
  CRKL (100076081): crk-like protein-like [K04438]
  CRK (100092854): adapter molecule crk-like [K04438]
  TP53 (100092821): cellular tumor antigen p53 [K04451]
  AKT1 (100081473): RAC-alpha serine/threonine-protein kinase-like [K04456; EC 2.7.11.1]
  AKT3 (100083320): RAC-gamma serine/threonine-protein kinase-like [K04456; EC 2.7.11.1]
  AKT2 (100090267): RAC-beta serine/threonine-protein kinase isoform X2 [K04456; EC 2.7.11.1]
  MECOM (100084365): MDS1 and EVI1 complex locus protein EVI1-like [K04462; EC 2.1.1.367]
  CHUK (100082351): conserved helix-loop-helix ubiquitous kinase [K04467; EC 2.7.11.10]
  CTBP1 (100079718): C-terminal-binding protein 1-like [K04496; EC 1.1.1.428]
  CTBP2 (100084475): C-terminal-binding protein 2 isoform X1 [K04496; EC 1.1.1.428]
  SMAD4 (100077136): mothers against decapentaplegic homolog 4-like [K04501]
  CCND1 (100075081): G1/S-specific cyclin-D1-like [K04503]
  BCL2L1 (107546921): bcl-2-like protein 1 [K04570]
  TGFBR1 (100092358): TGF-beta receptor type-1-like [K04674; EC 2.7.11.30]
  CBLB (100089052): Cbl proto-oncogene, E3 ubiquitin protein ligase B [K04707; EC 2.3.2.27]
  CBL (100091424): E3 ubiquitin-protein ligase CBL-like [K04707; EC 2.3.2.27]
  NFKBIA (100090081): NF-kappa-B inhibitor alpha-like [K04734]
  RELA (100074633): transcription factor p65-like [K04735]
  HDAC1 (100078158): histone deacetylase 1 isoform X1 [K06067; EC 3.5.1.98]
  100081366: histone deacetylase 1-like [K06067; EC 3.5.1.98]
  HDAC2 (100093591): histone deacetylase 2-like [K06067; EC 3.5.1.98]
  SHC2 (100081397): SHC-transforming protein 2-like [K06279, K17447]
  SHC1 (114808180): SHC-transforming protein 1 [K06279]
  RB1 (100083537): retinoblastoma 1 [K06618]
  ABL1 (100075676): c-abl oncogene 1, non-receptor tyrosine kinase [K06619; EC 2.7.10.2]
  E2F3 (100090475): transcription factor E2F3-like [K06620]
  100083932: cyclin-dependent kinase inhibitor 2A [K06621]
  CDKN1B (100090228): cyclin-dependent kinase inhibitor 1B [K06624]
  CDKN1A (114813305): cyclin-dependent kinase inhibitor 1 [K06625]
  MDM2 (100080712): E3 ubiquitin-protein ligase Mdm2-like [K06643; EC 2.3.2.27]
  IKBKB (100078925): inhibitor of kappa light polypeptide gene enhancer in B-cells, kinase beta [K07209; EC 2.7.11.10]
  IKBKG (100073613): NF-kappa-B essential modulator-like [K07210]
  100081506: tyrosine-protein phosphatase non-receptor type 11-like [K07293; EC 3.1.3.48]
  100086381: tyrosine-protein phosphatase non-receptor type 11-like [K07293; EC 3.1.3.48]
  PTPN11 (100089978): tyrosine-protein phosphatase non-receptor type 11-like [K07293; EC 3.1.3.48]
  KRAS (100085430): GTPase KRas-like [K07827]
  NRAS (100074671): GTPase NRas [K07828]
  GAB2 (100079362): GRB2-associated-binding protein 2 [K08091]
  RUNX1 (100082553): runt-related transcription factor 1 isoform X1 [K08367]
  ARAF (100084423): serine/threonine-protein kinase A-Raf-like [K08845; EC 2.7.11.1]
  BCR (100080105): breakpoint cluster region protein [K08878; EC 2.7.11.1]
  E2F2 (100085053): transcription factor E2F2-like [K09389]
  DDB2 (100088212): DNA damage-binding protein 2-like [K10140]
  STAT5B (100092915): LOW QUALITY PROTEIN: signal transducer and activator of transcription 5B [K11224]
  TGFB1 (114812005): transforming growth factor beta-1 proprotein [K13375]
  TGFB2 (100080176): transforming growth factor beta-2-like [K13376]
  TGFB3 (100074840): transforming growth factor beta-3-like [K13377]
  BAK1 (114813317): bcl-2 homologous antagonist/killer isoform X1 [K14021]
  E2F1 (100087014): transcription factor E2F1 [K17454]
  SMAD3 (100085963): mothers against decapentaplegic homolog 3 isoform X1 [K23605]

Name of this pathway: Chronic myeloid leukemia - Ornithorhynchus anatinus (platypus)
KEGG pathway oaa05220
Class: Human Diseases > Cancer: specific types
